L-asparagine biosynthesis in Hoylesella buccalis ATCC 35310

Class: Amino-acid biosynthesis. Proteins placed by automatic annotation (unreviewed entries).

Sub-pathway: L-asparagine from L-aspartate (ammonia route)
Step 1 of 1: aspartate--ammonia ligase (EC 6.3.1.1). Genes: asnA (HMPREF0650_0539, D1W8K6)
  L-aspartate + NH4(+) + ATP = L-asparagine + AMP + diphosphate + H(+) [RHEA:11372]
